MapMan bin: Amino acid metabolism > degradation > cysteine > sulfur dioxygenase
Species: Trochodendron aralioides
Database: MapMan bin assignment (PLAZA 5.0)
Identifier: 4.2.6.2
Parent bin: Amino acid metabolism > degradation > cysteine

Genes assigned to this bin (1):
- TAR627G0628
